A KEGG organism pathway
Organism: Silurus meridionalis (southern catfish) (Eukaryotes > Animals > Fishes > Siluriformes)
The steps and any description are KEGG's general ones. This genome's genes are matched to them by orthology.

## Interactions and regulation (reference wiring, genes placed by orthology)
- ins activates insra/insrb.
- insra/insrb activates irs1 group (irs1, irs2a, irs2b, irs4b, irs4a).
- irs1 group activates pik3ca group (pik3ca, pik3cb, pik3r1, pik3r3b, zgc:158659).
- pik3ca group activates Phosphatidylinositol-3,4,5-trisphosphate.
- Phosphatidylinositol-3,4,5-trisphosphate activates akt3b group (akt3b, akt1, akt2, akt3a).
- akt3b group activates adcy1a group (adcy1a, adcy1b, adcy2b, adcy2a, adcy3a, adcy5, adcy7, adcy8, adcy9a, 124381696 [ADCY4], si:dkey-206f10.1).
- akt3b group inhibits foxo1b group (foxo1b, foxo1a, foxo3a, foxo3b) by phosphorylation.
- akt3b group activates mtor/rptor/akt1s1 by phosphorylation.
- akt3b group indirectly activates prkaa2 group (prkaa2, prkaa1, prkab1a, prkab1b, prkab2, prkag3a, prkag3b, prkag2b, prkag1, prkag2a).
- adcy1a group activates 3',5'-Cyclic AMP.
- 3',5'-Cyclic AMP activates prkacaa group (prkacaa, prkacab, prkacbb, prkacba).
- prkacaa group inhibits foxo1b group by phosphorylation.
- foxo1b group induces expression of sod2, cat and atg5.
- prkaa2 group inhibits mtor/rptor/akt1s1.
- mtor/rptor/akt1s1 activates rps6kb1b/124381617 [RPS6KB] by phosphorylation.
- igf1 activates igf1rb/igf1ra.
- igf1rb/igf1ra activates hrasb group (hrasb, hrasa, kras, nras, zgc:55558).
- hrasb group activates pik3ca group.
- ins/igf1 activates igf1rb/igf1ra.
- igf1rb/igf1ra activates irs1 and pik3ca group.
- irs1 activates pik3ca group.
- akt3b group inhibits foxo3a/foxo3b by phosphorylation.
- akt3b group activates mtor/rptor by phosphorylation.
- foxo3a/foxo3b induces expression of sod2/sod1 and hsc70 group (hsc70, cryabb, 124393854 [HSPA1_6_8], 124394444 [HSPA1_6_8], 124397266 [HSPA1_6_8]).
- mtor/rptor activates rps6kb1b/124381617 [RPS6KB] by phosphorylation.
- mtor/rptor inhibits eif4ebp2.
- eif4ebp2 induces expression of sod2/sod1 and hsc70 group.
- sirt1 activates foxo1b group.
- prkaa2 group inhibits mtor/rptor.
- hdac1 indirectly inhibits sirt1.
- insra/insrb activates irs1 and pik3ca/pik3cb/zgc:158659.
- irs1 activates pik3ca/pik3cb/zgc:158659.
- pik3ca/pik3cb/zgc:158659 activates Phosphatidylinositol-3,4,5-trisphosphate.
- rps6kb1b/124381617 [RPS6KB] inhibits foxa2/124377168 [FOXA2].
- foxa2/124377168 [FOXA2] induces expression of sod2 and cat.
- foxo3a/foxo3b induces expression of sod2 and cat.
- sirt1 activates foxo3a/foxo3b.

## Genes
- pik3ca (124391316): phosphatidylinositol 4,5-bisphosphate 3-kinase catalytic subunit alpha isoform [K00922; EC 2.7.1.153]
- zgc:158659 (124398652): phosphatidylinositol 4,5-bisphosphate 3-kinase catalytic subunit alpha isoform isoform X1 [K00922; EC 2.7.1.153]
- pik3cb (124402993): phosphatidylinositol 4,5-bisphosphate 3-kinase catalytic subunit beta isoform [K00922; EC 2.7.1.153]
- pik3r1 (124379064): LOW QUALITY PROTEIN: phosphatidylinositol 3-kinase regulatory subunit alpha [K02649]
- pik3r3b (124392406): phosphoinositide-3-kinase, regulatory subunit 3b (gamma) isoform X1 [K02649]
- hrasb (124379989): HRas proto-oncogene, GTPase b [K02833]
- hrasa (124392405): HRas proto-oncogene, GTPase a [K02833]
- 124393854: heat shock cognate 71 kDa protein [K03283]
- hsc70 (124394372): heat shock cognate 71 kDa protein [K03283]
- 124394444: heat shock cognate 71 kDa protein [K03283]
- 124397266: LOW QUALITY PROTEIN: heat shock 70 kDa protein-like [K03283]
- clpb (124394976): ATP-dependent Clp protease ATP-binding subunit ClpB [K03695]
- cat (124392486): catalase [K03781; EC 1.11.1.6]
- prkacaa (124376156): LOW QUALITY PROTEIN: protein kinase, cAMP-dependent, catalytic, alpha, genome duplicate a [K04345; EC 2.7.11.11]
- prkacab (124378405): LOW QUALITY PROTEIN: cAMP-dependent protein kinase catalytic subunit alpha [K04345; EC 2.7.11.11]
- prkacbb (124387817): protein kinase, cAMP-dependent, catalytic, beta b isoform X1 [K04345; EC 2.7.11.11]
- prkacba (124391230): protein kinase, cAMP-dependent, catalytic, beta a isoform X1 [K04345; EC 2.7.11.11]
- akt3b (124378242): RAC-gamma serine/threonine-protein kinase isoform X1 [K04456; EC 2.7.11.1]
- akt1 (124390032): RAC-alpha serine/threonine-protein kinase [K04456; EC 2.7.11.1]
- akt2 (124395666): RAC-beta serine/threonine-protein kinase [K04456; EC 2.7.11.1]
- akt3a (124398138): RAC-gamma serine/threonine-protein kinase [K04456; EC 2.7.11.1]
- ins (124379286): insulin [K04526]
- insra (124388066): insulin receptor a [K04527; EC 2.7.10.1]
- insrb (124391139): insulin receptor b [K04527; EC 2.7.10.1]
- sod2 (124376496): LOW QUALITY PROTEIN: superoxide dismutase [Mn], mitochondrial [K04564; EC 1.15.1.1]
- sod1 (124393825): superoxide dismutase [Cu-Zn] [K04565; EC 1.15.1.1]
- 124381617: ribosomal protein S6 kinase beta-2-like isoform X1 [K04688; EC 2.7.11.1]
- rps6kb1b (124394999): ribosomal protein S6 kinase beta-1 [K04688; EC 2.7.11.1]
- igf1rb (124391334): insulin-like growth factor 1b receptor isoform X1 [K05087; EC 2.7.10.1]
- igf1ra (124396130): insulin-like growth factor 1a receptor [K05087; EC 2.7.10.1]
- igf1 (124401481): insulin-like growth factor 1 [K05459]
- hdac1 (124382169): histone deacetylase 1 [K06067; EC 3.5.1.98]
- irs2a (124377984): insulin receptor substrate 2 [K07187]
- irs2b (124382775): insulin receptor substrate 2 [K07187]
- irs4b (124387138): insulin receptor substrate 2 [K07187]
- irs4a (124398449): insulin receptor substrate 2 [K07187]
- prkaa2 (124377056): 5'-AMP-activated protein kinase catalytic subunit alpha-2 isoform X1 [K07198; EC 2.7.11.31]
- prkaa1 (124379016): 5'-AMP-activated protein kinase catalytic subunit alpha-1 [K07198; EC 2.7.11.31]
- prkab1a (124393913): 5'-AMP-activated protein kinase, regulatory beta subunit [K07199]
- prkab1b (124400231): 5'-AMP-activated protein kinase, regulatory beta subunit [K07199]
- prkab2 (124403355): 5'-AMP-activated protein kinase, regulatory beta subunit [K07199]
- prkag3a (124377867): 5'-AMP-activated protein kinase, regulatory gamma subunit [K07200]
- prkag3b (124383097): 5'-AMP-activated protein kinase, regulatory gamma subunit [K07200]
- prkag2b (124387109): 5'-AMP-activated protein kinase, regulatory gamma subunit [K07200]
- prkag1 (124392345): 5'-AMP-activated protein kinase, regulatory gamma subunit [K07200]
- prkag2a (124403823): 5'-AMP-activated protein kinase, regulatory gamma subunit [K07200]
- foxo1b (124393270): forkhead box protein O1 [K07201]
- foxo1a (124394743): forkhead box protein O1 [K07201]
- mtor (124399682): serine\/threonine-protein kinase mTOR [K07203; EC 2.7.11.1]
- rptor (124378150): regulatory-associated protein of mTOR isoform X1 [K07204]
- kras (124392449): GTPase KRas isoform X1 [K07827]
- zgc:55558 (124396747): GTPase KRas [K07827]
- nras (124399950): GTPase NRas [K07828]
- 124377168: forkhead box protein A2, hepatocyte nuclear factor 3-beta [K08035]
- foxa2 (124390140): forkhead box protein A2, hepatocyte nuclear factor 3-beta [K08035]
- adcy1a (124377387): adenylate cyclase type 1 isoform X1 [K08041; EC 4.6.1.1]
- adcy1b (124387690): adenylate cyclase type 1b isoform X1 [K08041; EC 4.6.1.1]
- adcy2b (124381992): adenylate cyclase type 2b isoform X1 [K08042; EC 4.6.1.1]
- adcy2a (124384555): adenylate cyclase type 2 isoform X1 [K08042; EC 4.6.1.1]
- adcy3a (124385054): LOW QUALITY PROTEIN: adenylate cyclase type 3 [K08043; EC 4.6.1.1]
- 124381696: adenylate cyclase type 4-like [K08044; EC 4.6.1.1]
- adcy5 (124380150): adenylate cyclase type 5 isoform X1 [K08045; EC 4.6.1.1]
- adcy7 (124379641): LOW QUALITY PROTEIN: adenylate cyclase type 7 [K08047; EC 4.6.1.1]
- si:dkey-206f10.1 (124376502): adenylate cyclase type 8 isoform X1 [K08048; EC 4.6.1.1]
- adcy8 (124403016): adenylate cyclase type 8 isoform X1 [K08048; EC 4.6.1.1]
- adcy9a (124379699): adenylate cyclase type 9 isoform X1 [K08049; EC 4.6.1.1]
- atg5 (124402963): autophagy protein 5 [K08339]
- foxo3a (124389907): forkhead box protein O3 [K09408]
- foxo3b (124401795): forkhead box protein O3 [K09408]
- cryabb (124379450): crystallin, alpha B [K09542]
- sirt1 (124376459): NAD-dependent protein deacetylase sirtuin-1 [K11411; EC 2.3.1.286]
- irs1 (124394801): insulin receptor substrate 1 [K16172]
- akt1s1 (124397309): proline-rich AKT1 substrate 1 [K16184]
- eif4ebp2 (124396162): eukaryotic translation initiation factor 4E binding protein 2 [K18644]

This pathway is Longevity regulating pathway - multiple species - Silurus meridionalis (southern catfish).
KEGG pathway smeo04213
Class: Organismal Systems > Aging

Aging is a complex process of accumulation of molecular, cellular, and organ damage, leading to loss of function and increased vulnerability to disease and death. Despite the complexity of aging, recent work has shown that dietary restriction (DR) and genetic down-regulation of nutrient-sensing pathways, namely IIS (insulin/insulin-like growth factor signalling) and TOR (target-of- rapamycin) can substantially increase healthy life span of laboratory model organisms. These nutrient signaling pathways are conserved in various organisms. In worms, flies, and mammals, DR reduces signalling through IIS/TOR pathways, deactivating the PI3K/Akt/TOR intracellular signalling cascade and consequently activating the antiaging FOXO family transcription factor(s). In yeast, the effects of DR on life- span extension are associated with reduced activities of the TOR/Sch9 and Ras/PKA pathways and require the serine-threonine kinase Rim15 and transcription factors Gis1 and Msn2/4. These transcription factors (FOXO, DAF-16, Gis1, and Msn2/4) transactivate genes involved in resistance to oxidative stress, energy metabolism, DNA damage repair, glucose metabolism, autophagy and protection of proteins by chaperones.
